Bacterial cellulose biosynthesis in Martinezella miluonensis

Class: Glycan metabolism. Proteins placed by automatic annotation (unreviewed entries).

Member: cellulose synthase (UDP-forming) (EC 2.4.1.12). Genes: GA0061102_104417 (A0A1C3WWX6)
  [(1->4)-beta-D-glucosyl](n) + UDP-alpha-D-glucose = [(1->4)-beta-D-glucosyl](n+1) + UDP + H(+) [RHEA:19929]
Other members. Genes: GA0061102_104418 (A0A1C3WX46)
